Hydrolases: acting on peptide bonds (peptidases) (EC 3.4) in the metabolic network rhea_PSEAE of Pseudomonas aeruginosa (strain ATCC 15692 / DSM 22644 / CIP 104116 / JCM 14847 / LMG 12228 / 1C / PRS 101 / PAO1)

- muramoyltetrapeptide carboxypeptidase: D-alanine + N-acetyl-D-glucosaminyl-(1→4)-N-acetylmuramoyl-L-alanyl-D-glutamyl-6-carboxy-L-lysine(2−) <=> N-acetyl-D-glucosaminyl-N-acetylmuramoyl-L-alanyl-D-glutamyl-6-carboxy-L-lysyl-D-alanine(2−) + H2O [generic compartment 1]. Genes: PA5198. EC 3.4.17.13
